Regulon: LOC107819058 targets
Species: Nicotiana tabacum
Database: PlantRegMap

Genes with the motif in their promoter (1193):
LOC107758985, LOC107759015, LOC107759081, LOC107759187, LOC107759257, LOC107759269, LOC107759340, LOC107759374, LOC107759378, LOC107759425, LOC107759447, LOC107759491, LOC107759514, LOC107759515, LOC107759553, LOC107759559, LOC107759763, LOC107759788, LOC107759850, LOC107759890, LOC107759922, LOC107759998, LOC107760082, LOC107760125, LOC107760253,
LOC107760295, LOC107760382, LOC107760386, LOC107760473, LOC107760487, LOC107760490, LOC107760615, LOC107760749, LOC107760764, LOC107760811, LOC107760842, LOC107760851, LOC107760855, LOC107760869, LOC107760943, LOC107761025, LOC107761033, LOC107761086, LOC107761235, LOC107761259, LOC107761279, LOC107761328, LOC107761367, LOC107761471, LOC107761587,
LOC107761610, LOC107761650, LOC107761814, LOC107761933, LOC107762032, LOC107762043, LOC107762110, LOC107762129, LOC107762260, LOC107762275, LOC107762362, LOC107762518, LOC107762561, LOC107762756, LOC107762854, LOC107762876, LOC107762900, LOC107762987, LOC107763001, LOC107763025, LOC107763040, LOC107763092, LOC107763129, LOC107763242, LOC107763276,
LOC107763298, LOC107763317, LOC107763365, LOC107763376, LOC107763521, LOC107763528, LOC107763601, LOC107763659, LOC107763715, LOC107763756, LOC107763775, LOC107763806, LOC107763859, LOC107763948, LOC107764008, LOC107764045, LOC107764048, LOC107764156, LOC107764188, LOC107764203, LOC107764206, LOC107764278, LOC107764386, LOC107764398, LOC107764444,
LOC107764622, LOC107764685, LOC107764794, LOC107764856, LOC107764924, LOC107764984, LOC107765045, LOC107765084, LOC107765194, LOC107765208, LOC107765211, LOC107765316, LOC107765386, LOC107765395, LOC107765409, LOC107765505, LOC107765507, LOC107765515, LOC107765640, LOC107765839, LOC107765851, LOC107765884, LOC107765935, LOC107765936, LOC107765987,
LOC107766035, LOC107766044, LOC107766072, LOC107766107, LOC107766206, LOC107766251, LOC107766263, LOC107766345, LOC107766391, LOC107766489, LOC107766529, LOC107766579, LOC107766631, LOC107766681, LOC107766692, LOC107766730, LOC107766739, LOC107766747, LOC107766748, LOC107766845, LOC107766898, LOC107766906, LOC107767032, LOC107767268, LOC107767321,
LOC107767336, LOC107767337, LOC107767381, LOC107767390, LOC107767392, LOC107767425, LOC107767430, LOC107767470, LOC107767509, LOC107767593, LOC107767813, LOC107767989, LOC107768013, LOC107768031, LOC107768200, LOC107768203, LOC107768231, LOC107768306, LOC107768331, LOC107768335, LOC107768377, LOC107768419, LOC107768891, LOC107768946, LOC107768962,
LOC107768972, LOC107769078, LOC107769100, LOC107769307, LOC107769442, LOC107769461, LOC107769471, LOC107769542, LOC107769583, LOC107769690, LOC107769713, LOC107769850, LOC107769879, LOC107769954, LOC107769963, LOC107770027, LOC107770048, LOC107770058, LOC107770309, LOC107770347, LOC107770506, LOC107770573, LOC107770727, LOC107770777, LOC107770828,
LOC107770836, LOC107770877, LOC107770902, LOC107771110, LOC107771125, LOC107771169, LOC107771182, LOC107771236, LOC107771375, LOC107771398, LOC107771512, LOC107771525, LOC107771610, LOC107771674, LOC107771724, LOC107771771, LOC107771847, LOC107771850, LOC107771869, LOC107772015, LOC107772042, LOC107772153, LOC107772485, LOC107772509, LOC107772517,
LOC107772622, LOC107772623, LOC107772867, LOC107772903, LOC107772915, LOC107773446, LOC107773476, LOC107773524, LOC107773701, LOC107773967, LOC107774010, LOC107774086, LOC107774137, LOC107774222, LOC107774227, LOC107774310, LOC107774341, LOC107774528, LOC107774583, LOC107774751, LOC107774844, LOC107775033, LOC107775034, LOC107775151, LOC107775240,
LOC107775306, LOC107775413, LOC107775499, LOC107775721, LOC107775723, LOC107775743, LOC107775826, LOC107775947, LOC107776129, LOC107776348, LOC107776439, LOC107776496, LOC107776497, LOC107776543, LOC107776701, LOC107776719, LOC107776767, LOC107776776, LOC107776819, LOC107776835, LOC107776909, LOC107776967, LOC107776980, LOC107777073, LOC107777092,
LOC107777106, LOC107777121, LOC107777171, LOC107777193, LOC107777240, LOC107777346, LOC107777465, LOC107777488, LOC107777541, LOC107777560, LOC107777585, LOC107777625, LOC107777627, LOC107777653, LOC107777655, LOC107777796, LOC107777831, LOC107777922, LOC107777944, LOC107778022, LOC107778102, LOC107778231, LOC107778316, LOC107778427, LOC107778633,
LOC107778654, LOC107778816, LOC107778834, LOC107778917, LOC107778929, LOC107778940, LOC107779115, LOC107779184, LOC107779245, LOC107779299, LOC107779395, LOC107779499, LOC107779515, LOC107779568, LOC107779661, LOC107779665, LOC107779692, LOC107779840, LOC107779855, LOC107779887, LOC107780056, LOC107780099, LOC107780126, LOC107780151, LOC107780164,
LOC107780294, LOC107780360, LOC107780371, LOC107780412, LOC107780500, LOC107780543, LOC107780579, LOC107780729, LOC107780852, LOC107780898, LOC107780903, LOC107780950, LOC107781028, LOC107781160, LOC107781185, LOC107781277, LOC107781306, LOC107781406, LOC107781476, LOC107781481, LOC107781496, LOC107781549, LOC107781577, LOC107781582, LOC107781638,
LOC107781741, LOC107781756, LOC107781978, LOC107782047, LOC107782095, LOC107782211, LOC107782339, LOC107782440, LOC107782513, LOC107782549, LOC107782555, LOC107782612, LOC107782689, LOC107782758, LOC107782820, LOC107782851, LOC107782983, LOC107783080, LOC107783083, LOC107783125, LOC107783160, LOC107783182, LOC107783235, LOC107783287, LOC107783293,
LOC107783437, LOC107783564, LOC107783566, LOC107783825, LOC107783887, LOC107783901, LOC107783954, LOC107783999, LOC107784012, LOC107784279, LOC107784318, LOC107784323, LOC107784472, LOC107784508, LOC107784586, LOC107784625, LOC107784736, LOC107784812, LOC107784955, LOC107785032, LOC107785095, LOC107785350, LOC107785383, LOC107785525, LOC107785786,
LOC107785809, LOC107785818, LOC107785912, LOC107785943, LOC107786028, LOC107786054, LOC107786068, LOC107786158, LOC107786173, LOC107786188, LOC107786200, LOC107786232, LOC107786240, LOC107786300, LOC107786305, LOC107786317, LOC107786341, LOC107786347, LOC107786352, LOC107786521, LOC107786539, LOC107786613, LOC107786696, LOC107786777, LOC107786829,
LOC107786924, LOC107786945, LOC107787098, LOC107787199, LOC107787205, LOC107787231, LOC107787440, LOC107787458, LOC107787559, LOC107787624, LOC107787669, LOC107787729, LOC107787746, LOC107787770, LOC107787833, LOC107787876, LOC107787920, LOC107787932, LOC107788030, LOC107788130, LOC107788163, LOC107788196, LOC107788331, LOC107788347, LOC107788349,
LOC107788383, LOC107788618, LOC107788629, LOC107788739, LOC107788769, LOC107788920, LOC107789027, LOC107789264, LOC107789280, LOC107789290, LOC107789322, LOC107789323, LOC107789365, LOC107789368, LOC107789401, LOC107789403, LOC107789430, LOC107789453, LOC107789500, LOC107789558, LOC107789606, LOC107789639, LOC107789723, LOC107789753, LOC107789833,
LOC107789942, LOC107789944, LOC107789950, LOC107790082, LOC107790087, LOC107790111, LOC107790125, LOC107790147, LOC107790176, LOC107790184, LOC107790229, LOC107790402, LOC107790438, LOC107790445, LOC107790476, LOC107790517, LOC107790537, LOC107790883, LOC107791009, LOC107791099, LOC107791290, LOC107791357, LOC107791388, LOC107791439, LOC107791448,
LOC107791480, LOC107791541, LOC107791599, LOC107791602, LOC107791658, LOC107791673, LOC107791717, LOC107791812, LOC107791878, LOC107791879, LOC107791885, LOC107791902, LOC107792017, LOC107792039, LOC107792165, LOC107792200, LOC107792239, LOC107792295, LOC107792312, LOC107792327, LOC107792398, LOC107792413, LOC107792502, LOC107792537, LOC107792671,
LOC107792701, LOC107792712, LOC107792806, LOC107792809, LOC107792938, LOC107793028, LOC107793058, LOC107793077, LOC107793203, LOC107793334, LOC107793388, LOC107793606, LOC107793652, LOC107793687, LOC107793699, LOC107793787, LOC107793802, LOC107793820, LOC107794088, LOC107794099, LOC107794114, LOC107794185, LOC107794260, LOC107794279, LOC107794295,
LOC107794366, LOC107794387, LOC107794400, LOC107794402, LOC107794403, LOC107794425, LOC107794442, LOC107794459, LOC107794528, LOC107794768, LOC107794844, LOC107794845, LOC107794851, LOC107794917, LOC107794968, LOC107795084, LOC107795213, LOC107795248, LOC107795258, LOC107795401, LOC107795465, LOC107795510, LOC107795616, LOC107795663, LOC107795694,
LOC107795756, LOC107795882, LOC107795898, LOC107795955, LOC107796092, LOC107796097, LOC107796129, LOC107796208, LOC107796216, LOC107796233, LOC107796321, LOC107796377, LOC107796426, LOC107796507, LOC107796578, LOC107796586, LOC107796587, LOC107796711, LOC107796894, LOC107796952, LOC107797151, LOC107797185, LOC107797201, LOC107797237, LOC107797593,
LOC107797613, LOC107797779, LOC107797797, LOC107797846, LOC107797871, LOC107797872, LOC107797915, LOC107797946, LOC107798090, LOC107798184, LOC107798221, LOC107798271, LOC107798277, LOC107798301, LOC107798371, LOC107798424, LOC107798532, LOC107798567, LOC107798604, LOC107798637, LOC107798684, LOC107798941, LOC107798951, LOC107799055, LOC107799150,
LOC107799200, LOC107799241, LOC107799296, LOC107799353, LOC107799396, LOC107799434, LOC107799577, LOC107799643, LOC107799665, LOC107799680, LOC107799682, LOC107799740, LOC107799759, LOC107799863, LOC107799919, LOC107799927, LOC107799966, LOC107799985, LOC107800023, LOC107800029, LOC107800085, LOC107800217, LOC107800293, LOC107800296, LOC107800324,
LOC107800362, LOC107800475, LOC107800555, LOC107800601, LOC107800631, LOC107800675, LOC107800712, LOC107800735, LOC107800748, LOC107800870, LOC107800879, LOC107800880, LOC107800887, LOC107800900, LOC107800910, LOC107801038, LOC107801108, LOC107801264, LOC107801309, LOC107801350, LOC107801618, LOC107801681, LOC107801757, LOC107801792, LOC107801873,
LOC107801913, LOC107801920, LOC107801989, LOC107802086, LOC107802087, LOC107802196, LOC107802207, LOC107802346, LOC107802397, LOC107802429, LOC107802549, LOC107802568, LOC107802598, LOC107802634, LOC107802715, LOC107802716, LOC107802741, LOC107802763, LOC107802818, LOC107802895, LOC107802926, LOC107802968, LOC107803033, LOC107803055, LOC107803073,
LOC107803210, LOC107803284, LOC107803313, LOC107803345, LOC107803413, LOC107803574, LOC107803595, LOC107803683, LOC107803751, LOC107803893, LOC107803920, LOC107804017, LOC107804045, LOC107804081, LOC107804145, LOC107804149, LOC107804202, LOC107804245, LOC107804268, LOC107804370, LOC107804519, LOC107804581, LOC107804601, LOC107804603, LOC107804681,
LOC107804683, LOC107804733, LOC107804785, LOC107804834, LOC107804881, LOC107804921, LOC107804976, LOC107805005, LOC107805118, LOC107805123, LOC107805184, LOC107805218, LOC107805232, LOC107805290, LOC107805501, LOC107805510, LOC107805557, LOC107805657, LOC107805689, LOC107805892, LOC107805987, LOC107806001, LOC107806052, LOC107806059, LOC107806150,
LOC107806245, LOC107806298, LOC107806367, LOC107806402, LOC107806415, LOC107806541, LOC107806669, LOC107806699, LOC107806908, LOC107806914, LOC107806921, LOC107807040, LOC107807127, LOC107807156, LOC107807198, LOC107807263, LOC107807272, LOC107807317, LOC107807319, LOC107807353, LOC107807362, LOC107807386, LOC107807462, LOC107807473, LOC107807501,
LOC107807516, LOC107807519, LOC107807547, LOC107807593, LOC107807598, LOC107807641, LOC107807758, LOC107807762, LOC107807836, LOC107807898, LOC107808002, LOC107808010, LOC107808025, LOC107808086, LOC107808119, LOC107808136, LOC107808211, LOC107808252, LOC107808282, LOC107808283, LOC107808440, LOC107808469, LOC107808520, LOC107808620, LOC107808685,
LOC107808725, LOC107808765, LOC107808803, LOC107808889, LOC107809070, LOC107809173, LOC107809334, LOC107809353, LOC107809604, LOC107809620, LOC107809790, LOC107809943, LOC107809985, LOC107810461, LOC107810468, LOC107810488, LOC107810600, LOC107810624, LOC107810655, LOC107810805, LOC107810806, LOC107810973, LOC107810984, LOC107811032, LOC107811060,
LOC107811061, LOC107811214, LOC107811334, LOC107811515, LOC107811523, LOC107811549, LOC107811665, LOC107811695, LOC107811778, LOC107811781, LOC107811879, LOC107812197, LOC107812199, LOC107812208, LOC107812282, LOC107812420, LOC107812478, LOC107812495, LOC107812536, LOC107812829, LOC107812879, LOC107812959, LOC107813158, LOC107813166, LOC107813178,
LOC107813278, LOC107813286, LOC107813319, LOC107813440, LOC107813508, LOC107813593, LOC107813595, LOC107813671, LOC107813751, LOC107813821, LOC107813857, LOC107813896, LOC107813928, LOC107814022, LOC107814083, LOC107814206, LOC107814237, LOC107814366, LOC107814394, LOC107814676, LOC107814707, LOC107814784, LOC107814837, LOC107814885, LOC107814906,
LOC107814932, LOC107815039, LOC107815197, LOC107815224, LOC107815329, LOC107815461, LOC107815535, LOC107815566, LOC107815621, LOC107815624, LOC107815648, LOC107815849, LOC107815870, LOC107815883, LOC107815887, LOC107815942, LOC107816061, LOC107816081, LOC107816096, LOC107816116, LOC107816228, LOC107816272, LOC107816493, LOC107816525, LOC107816562,
LOC107816822, LOC107816843, LOC107816860, LOC107816997, LOC107817125, LOC107817152, LOC107817477, LOC107817497, LOC107817499, LOC107817511, LOC107817525, LOC107817535, LOC107817555, LOC107817704, LOC107817749, LOC107817877, LOC107817927, LOC107817950, LOC107817957, LOC107818226, LOC107818260, LOC107818402, LOC107818406, LOC107818436, LOC107818469,
LOC107818475, LOC107818476, LOC107818527, LOC107818567, LOC107818595, LOC107818665, LOC107818721, LOC107818840, LOC107818863, LOC107818991, LOC107818993, LOC107819033, LOC107819052, LOC107819081, LOC107819173, LOC107819200, LOC107819201, LOC107819212, LOC107819320, LOC107819377, LOC107819451, LOC107819462, LOC107819513, LOC107819517, LOC107819601,
LOC107819773, LOC107819877, LOC107819915, LOC107819929, LOC107819997, LOC107820055, LOC107820183, LOC107820199, LOC107820248, LOC107820450, LOC107820516, LOC107820609, LOC107820622, LOC107820680, LOC107820746, LOC107820759, LOC107820932, LOC107821172, LOC107821174, LOC107821191, LOC107821261, LOC107821377, LOC107821435, LOC107821492, LOC107821714,
LOC107821735, LOC107821839, LOC107821933, LOC107822004, LOC107822021, LOC107822028, LOC107822040, LOC107822093, LOC107822100, LOC107822220, LOC107822278, LOC107822340, LOC107822396, LOC107822482, LOC107822492, LOC107822642, LOC107822690, LOC107822734, LOC107822800, LOC107822836, LOC107822864, LOC107822891, LOC107822911, LOC107823015, LOC107823017,
LOC107823042, LOC107823140, LOC107823201, LOC107823278, LOC107823373, LOC107823445, LOC107823507, LOC107823515, LOC107823539, LOC107823610, LOC107823616, LOC107823631, LOC107823697, LOC107823830, LOC107824035, LOC107824262, LOC107824432, LOC107824475, LOC107824501, LOC107824522, LOC107824602, LOC107824605, LOC107824641, LOC107824643, LOC107824652,
LOC107824742, LOC107824776, LOC107824796, LOC107824827, LOC107824864, LOC107824867, LOC107824925, LOC107824936, LOC107825014, LOC107825070, LOC107825104, LOC107825255, LOC107825294, LOC107825295, LOC107825408, LOC107825427, LOC107825545, LOC107825620, LOC107825733, LOC107825806, LOC107825819, LOC107825827, LOC107826011, LOC107826014, LOC107826023,
LOC107826210, LOC107826284, LOC107826304, LOC107826307, LOC107826372, LOC107826422, LOC107826565, LOC107826568, LOC107826618, LOC107826631, LOC107826643, LOC107826742, LOC107826870, LOC107826912, LOC107826976, LOC107827063, LOC107827187, LOC107827236, LOC107827266, LOC107827325, LOC107827342, LOC107827379, LOC107827454, LOC107827649, LOC107827673,
LOC107827675, LOC107827729, LOC107827768, LOC107827788, LOC107827811, LOC107827814, LOC107827831, LOC107827902, LOC107827945, LOC107827965, LOC107828123, LOC107828182, LOC107828328, LOC107828374, LOC107828376, LOC107828392, LOC107828626, LOC107828632, LOC107828684, LOC107828767, LOC107828796, LOC107828844, LOC107828861, LOC107828870, LOC107828888,
LOC107828937, LOC107829129, LOC107829165, LOC107829177, LOC107829195, LOC107829231, LOC107829278, LOC107829290, LOC107829331, LOC107829581, LOC107829623, LOC107829691, LOC107829760, LOC107829797, LOC107829874, LOC107829905, LOC107829944, LOC107830008, LOC107830119, LOC107830339, LOC107830359, LOC107830365, LOC107830417, LOC107830461, LOC107830515,
LOC107830550, LOC107830568, LOC107830639, LOC107830689, LOC107830719, LOC107830893, LOC107830947, LOC107831024, LOC107831064, LOC107831107, LOC107831115, LOC107831134, LOC107831632, LOC107831699, LOC107831732, LOC107831800, LOC107831805, LOC107831838, LOC107831878, LOC107831893, LOC107831936, LOC107832009, LOC107832222, LOC107832301, LOC107832305,
LOC107832397, LOC107832482, LOC107832502, LOC107832520, LOC107832533, LOC107832591, LOC107832627, LOC107832643, LOC107832659, LOC107832669, LOC107832714, LOC107832806, LOC107832838, ndhF, ndhI, NitaCp078, NitaCp079, NitaCp091, orf105, orf138a, rpl16, rpl32, TRNAA-AGC, TRNAA-UGC, TRNAC-GCA,
TRNAD-GUC, TRNAE-UUC, TRNAF-GAA, TRNAG-GCC, TRNAH-GUG, TRNAK-CUU, TRNAK-UUU, TRNAL-CAA, TRNAN-GUU, TRNAP-AGG, TRNAP-UGG, TRNAR-CCU, TRNAR-UCU, TRNAS-GCU, TRNAV-AAC, TRNAW-CCA, trnN, ycf1
